Organism: Physcomitrium patens
Source: MapMan bin assignment (MapMan store resource 542)

Genes assigned to this bin (1):
- pp3c23_6980v3.1

MapMan bin: Cell division > cell cycle organisation > metaphase to anaphase transition > Anaphase-Promoting Complex/Cyclosome (APC/C)-dependent ubiquitination > APC/C E3 ubiquitin protein ligase complex > arc lamp subcomplex > component APC7
Identifier: 13.2.4.1.1.2.3
Parent bin: Cell division > cell cycle organisation > metaphase to anaphase transition > Anaphase-Promoting Complex/Cyclosome (APC/C)-dependent ubiquitination > APC/C E3 ubiquitin protein ligase complex > arc lamp subcomplex
